One subsystem of AGORA2 Vitreoscilla massiliensis CSUR P2036, a genome-scale metabolic model of Vitreoscilla massiliensis CSUR P2036, version 2.01: 35 reactions and 24 genes.

1. N-Acetyl-D-glucosamine(anhydrous)N-Acetylmuramyl-tripeptide amidase
   N-Acetyl-D-glucosamine(anhydrous)N-Acetylmuramyl-tripeptide + H2O -> L-alanine-D-glutamate-meso-2,6-diaminoheptanedioate + N-Acetyl-D-glucosamine(anhydrous)N-Acetylmuramic acid  (cytosol)
   Genes: BN3003_RS11155 or BN3003_RS06960

2. N-Acetyl-D-glucosamine(anhydrous)N-Acetylmuramyl-tetrapeptide amidase
   N-Acetyl-D-glucosamine(anhydrous)N-Acetylmuramyl-tetrapeptide + H2O -> L-alanine-D-glutamate-meso-2,6-diaminoheptanedioate-D-alanine + N-Acetyl-D-glucosamine(anhydrous)N-Acetylmuramic acid  (cytosol)
   Genes: BN3003_RS11155 or BN3003_RS06960

3. UDP-N-acetylmuramate:L-alanyl-gamma-D-glutamyl-meso-diaminopimelate-D-alanine ligase
   L-alanine-D-glutamate-meso-2,6-diaminoheptanedioate-D-alanine + ATP + UDP-N-acetylmuramate -> ADP + H+ + phosphate + UDP-N-acetylmuramoyl-L-alanyl-D-gamma-glutamyl-meso-2,6-diaminopimelate-D-alanine  (cytosol)
   Genes: BN3003_RS12330

4. UDP-N-acetylmuramoyl-L-alanyl-D-gamma-glutamyl-meso-2,6-diaminopimelate-D-alanine L,D-carboxypeptidase
   H2O + UDP-N-acetylmuramoyl-L-alanyl-D-gamma-glutamyl-meso-2,6-diaminopimelate-D-alanine -> D-alanine + UDP-N-acetylmuramoyl-L-alanyl-D-gamma-glutamyl-meso-2,6-diaminopimelate  (cytosol)
   Genes: BN3003_RS08455

5. murein D,D-carboxypeptidase (murein5px4p) (periplasm)
   H2O + two disacharide linked murein units, pentapeptide crosslinked tetrapeptide (A2pm->D-ala) (middle of chain) <-> D-alanine + two disacharide linked murein units, tetrapeptide corsslinked tetrapeptide (A2pm->D-ala) (middle of chain)  (cytosol)
   Genes: BN3003_RS12880 or BN3003_RS17715

6. murein D,D-carboxypeptidase (murein5p4p) (periplasm)
   H2O + two linked disacharide pentapeptide and tetrapeptide murein units (uncrosslinked, middle of chain) <-> D-alanine + two linked disacharide tetrapeptide murein units (uncrosslinked, middle of chain)  (cytosol)
   Genes: BN3003_RS12880 or BN3003_RS17715

7. murein D,D-endopeptidase (murein4px4p) (periplasm)
   H2O + two disacharide linked murein units, tetrapeptide corsslinked tetrapeptide (A2pm->D-ala) (middle of chain) <-> two linked disacharide tetrapeptide murein units (uncrosslinked, middle of chain)  (cytosol)
   Genes: BN3003_RS09095 or (BN3003_RS17715 or BN3003_RS12880)

8. UDP-N-acetylmuramoyl-L-alanyl-D-glutamyl-meso-2,6-diaminopimeloyl-D-alanyl-D-alanine synthetase, EC 6.3.2.15
   D-Alanyl-D-alanine + ATP + UDP-N-acetylmuramoyl-L-alanyl-D-gamma-glutamyl-meso-2,6-diaminopimelate -> ADP + H+ + phosphate + UDP-N-acetylmuramoyl-L-alanyl-D-glutamyl-meso-2,6-diaminopimeloyl-D-alanyl-D-alanine  (cytosol)
   Genes: BN3003_RS09720
   MetaNetX MNXR5251

9. phospho-N-acetylmuramoyl-pentapeptide-transferase (meso-2,6-diaminopimelate), EC 2.7.8.13
   Undecaprenyl phosphate + UDP-N-acetylmuramoyl-L-alanyl-D-glutamyl-meso-2,6-diaminopimeloyl-D-alanyl-D-alanine -> Undecaprenyl-diphospho-N-acetylmuramoyl-L-alanyl-D-glutamyl-meso-2,6-diaminopimeloyl-D-alanyl-D-alanine + UMP  (cytosol)
   Genes: BN3003_RS09715
   MetaNetX MNXR4101

10. UDP-N-acetylglucosamine-N-acetylmuramyl-(pentapeptide)pyrophosphoryl-undecaprenol N-acetylglucosamine transferase, EC 2.4.1.227
   UDP-N-acetyl-alpha-D-glucosamine(2-) + Undecaprenyl-diphospho-N-acetylmuramoyl-L-alanyl-D-glutamyl-meso-2,6-diaminopimeloyl-D-alanyl-D-alanine -> H+ + Undecaprenyl-diphospho-N-acetylmuramoyl-(N-acetylglucosamine)-L-ala-D-glu-meso-2,6-diaminopimeloyl-D-ala-D-ala + UDP  (cytosol)
   Genes: BN3003_RS09700
   MetaNetX MNXR55985

11. glutamine synthetase (uaagmda), EC 6.3.1.2
   ATP + Ammonium + Undecaprenyl-diphospho-N-acetylmuramoyl-(N-acetylglucosamine)-L-ala-D-glu-meso-2,6-diaminopimeloyl-D-ala-D-ala -> ADP + H+ + phosphate + Undecaprenyl-diphospho-N-acetylmuramoyl-(N-acetylglucosamine)-L-alanyl-D-glutaminyl-meso-2,6-diaminopimeloyl-D-alanyl-D-alanine  (cytosol)
   Genes: BN3003_RS14935
   MetaNetX MNXR83021

12. Peptidoglycan subunit synthesis
   Peptidoglycan polymer (n-1 subunits) + H+ + Undecaprenyl-diphospho-N-acetylmuramoyl-(N-acetylglucosamine)-L-ala-D-glu-meso-2,6-diaminopimeloyl-D-ala-D-ala -> Peptidoglycan polymer (n subunits) + CO2 + Undecaprenyl diphosphate  (cytosol)
   Genes: BN3003_RS05830
   MetaNetX MNXR67415

13. undecaprenyl-diphosphatase, EC 3.6.1.27
   H2O + Undecaprenyl diphosphate -> H+ + phosphate + Undecaprenyl phosphate  (cytosol)
   Genes: BN3003_RS01215
   MetaNetX MNXR55989

14. phospho-N-acetylmuramoyl-pentapeptide-transferase (gamma-glutamate), EC 2.7.8.13
   UDP-N-acetylmuramoyl-L-alanyl-gamma-D-glutamyl-L-lysyl-D-alanyl-D-alanine + Undecaprenyl phosphate -> Undecaprenyl-diphospho-N-acetylmuramoyl-L-alanyl-gamma-D-glutamyl-L-lysyl-D-alanyl-D-alanine + UMP  (cytosol)
   Genes: BN3003_RS09715
   MetaNetX MNXR55822

15. UDP-N-acetylglucosamine-N-acetylmuramyl-(pentapeptide)pyrophosphoryl-undecaprenol N-acetylglucosamine transferase, EC 2.4.1.227
   Undecaprenyl-diphospho-N-acetylmuramoyl-L-alanyl-gamma-D-glutamyl-L-lysyl-D-alanyl-D-alanine + UDP-N-acetyl-alpha-D-glucosamine(2-) -> H+ + Undecaprenyl-diphospho-N-acetylmuramoyl-(N-acetylglucosamine)-L-alanyl-gamma-D-glutamyl-L-lysyl-D-alanyl-D-alanine + UDP  (cytosol)
   Genes: BN3003_RS09700
   MetaNetX MNXR55984

16. glutamine synthetase (uaaGgla), EC 6.3.1.2
   ATP + Ammonium + Undecaprenyl-diphospho-N-acetylmuramoyl-(N-acetylglucosamine)-L-alanyl-gamma-D-glutamyl-L-lysyl-D-alanyl-D-alanine -> ADP + H+ + phosphate + Undecaprenyl-diphospho-N-acetylmuramoyl-(N-acetylglucosamine)-L-alanyl-D-isoglutaminyl-L-lysyl-D-alanyl-D-alanine  (cytosol)
   Genes: BN3003_RS14935
   MetaNetX MNXR83020

17. N-Acetyl-D-glucosamine(anhydrous)N-Acetylmuramyl-tetrapeptide beta -1,4-N-acetylglucosaminidase
   N-Acetyl-D-glucosamine(anhydrous)N-Acetylmuramyl-tetrapeptide + H2O -> N-acetyl-D-glucosamine + 1,6-anhydrous-N-Acetylmuramyl-tetrapeptide  (cytosol)
   Genes: BN3003_RS08915

18. anhydrous-N-Acetylmuramyl-tetrapeptide amidase
   1,6-anhydrous-N-Acetylmuramyl-tetrapeptide + H2O -> L-alanine-D-glutamate-meso-2,6-diaminoheptanedioate-D-alanine + 1,6-anhydrous-N-Acetylmuramate  (cytosol)
   Genes: BN3003_RS11155 or BN3003_RS06960

19. 1,6-anhydrous-N-Acetylmuramate kinase
   1,6-anhydrous-N-Acetylmuramate + ATP + H2O -> N-acetylmuramate 6-phosphate + ADP + H+  (cytosol)
   Genes: BN3003_RS11380

20. apolipoprotein N-acyltransferase (phosphatidylethanolamine, periplasm)
   applipoprotein + phosphatidylethanolamine (dihexadecanoyl, n-C16:0) <-> 2-Acyl-sn-glycero-3-phosphoethanolamine (n-C16:0) + H+ + Lipoprotein  (cytosol)
   Genes: BN3003_RS09505

21. apolipoprotein N-acyltransferase (phosphatidylglycerol, periplasm)
   applipoprotein + Phosphatidylglycerol (dihexadecanoyl, n-C16:0) <-> 2-Acyl-sn-glycero-3-phosphoglycerol (n-C16:0) + H+ + Lipoprotein  (cytosol)
   Genes: BN3003_RS09505

22. anhydrous-N-Acetylmuramyl-tripeptide amidase
   1,6-anhydrous-N-Acetylmuramyl-tripeptide + H2O -> L-alanine-D-glutamate-meso-2,6-diaminoheptanedioate + 1,6-anhydrous-N-Acetylmuramate  (cytosol)
   Genes: BN3003_RS11155 or BN3003_RS06960

23. glucosamine-1-phosphate N-acetyltransferase, EC 2.3.1.157
   Acetyl-CoA + D-Glucosamine 1-phosphate -> N-Acetyl-D-glucosamine 1-phosphate + CoA + H+  (cytosol)
   Genes: BN3003_RS01700 and BN3003_RS01700
   MetaNetX MNXR2417

24. glutamine synthetase (uaaAgld), EC 6.3.1.2
   ATP + Ammonium + Undecaprenyl-diphospho-N-acetylmuramoyl-(N-acetylglucosamine)-L-alanyl-D-glutamyl-L-lysyl-D-alanyl-D-alanine -> ADP + H+ + phosphate + Undecaprenyl-diphospho-N-acetylmuramoyl-(N-acetylglucosamine)-L-alanyl-D-glutaminyl-L-lysyl-D-alanyl-D-alanine  (cytosol)
   Genes: BN3003_RS14935
   MetaNetX MNXR83019

25. Murein D,D-endopeptidase (murein3px4p)
   two disacharide linked murein units, tripeptide crosslinked tetrapeptide (A2pm->D-ala) (middle of chain) <-> two linked disacharide tetrapeptide and tripeptide murein units (uncrosslinked, middle of chain)  (cytosol)
   Genes: BN3003_RS09095

26. murein D,D-endopeptidase (murein5px4p) (periplasm)
   H2O + two disacharide linked murein units, pentapeptide crosslinked tetrapeptide (A2pm->D-ala) (middle of chain) <-> two linked disacharide pentapeptide and tetrapeptide murein units (uncrosslinked, middle of chain)  (cytosol)
   Genes: BN3003_RS09095

27. murein D,D-endopeptidase (murein4px4px4p) (periplasm)
   H2O + three disacharide linked murein units (tetrapeptide crosslinked tetrapeptide (A2pm->D-ala) & tetrapeptide corsslinked tetrapepti... <Preview truncated at 128 characters> <-> three disacharide linked murein units (tetrapeptide crosslinked tetrapeptide (A2pm->D-ala), one uncrosslinked tetrapaptide) (mid... <Preview truncated at 128 characters>  (cytosol)
   Genes: BN3003_RS17715 or BN3003_RS12880

28. phosphoglucosamine mutase, EC 5.4.2.10
   D-Glucosamine 1-phosphate <-> D-Glucosamine 6-phosphate  (cytosol)
   Genes: BN3003_RS06335
   MetaNetX MNXR4183

29. DTDP-4-Dehydrorhamnose 3, 5-Epimerase, EC 5.1.3.13
   dTDP-4-dehydro-6-deoxy-alpha-D-glucose(2-) -> dTDP-4-dehydro-6-deoxy-L-mannose(2-)  (cytosol)
   Genes: BN3003_RS01120
   MetaNetX MNXR74752

30. dTDP-6-deoxy-L-mannose:NADP+ 4-oxidoreductase
   GDP-L-rhamnose + NADP+ <-> GDP-4-oxo-L-rhamnose + H+ + NADPH  (cytosol)
   Genes: BN3003_RS01125

31. UDP-N-acetylmuramoyl-L-alanyl-D-glutamyl-L-lysine:alanyl-D-alanine
   D-Alanyl-D-alanine + ATP + UDP-N-acetylmuramoyl-L-alanyl-gamma-D-glutamyl-L-lysine <-> ADP + H+ + phosphate + UDP-N-acetylmuramoyl-L-alanyl-gamma-D-glutamyl-L-lysyl-D-alanyl-D-alanine  (cytosol)
   Genes: BN3003_RS09720

32. UDP-N-acetylenolpyruvoylglucosamine reductase, EC 1.1.1.158
   H+ + NADPH + UDP-N-acetyl-3-O-(1-carboxyvinyl)-D-glucosamine -> NADP+ + UDP-N-acetylmuramate  (cytosol)
   Genes: BN3003_RS16575
   MetaNetX MNXR55988

33. UDP-N-acetylmuramoyl-L-alanine synthetase, EC 6.3.2.8
   L-alanine + ATP + UDP-N-acetylmuramate -> ADP + H+ + phosphate + UDP-N-acetylmuramoyl-L-alanine  (cytosol)
   Genes: BN3003_RS09695
   MetaNetX MNXR55986

34. UDP-N-acetylmuramoyl-L-alanyl-D-glutamate synthetase, EC 6.3.2.9
   ATP + D-Glutamate + UDP-N-acetylmuramoyl-L-alanine -> ADP + H+ + phosphate + UDP-N-acetylmuramoyl-L-alanyl-D-glutamate  (cytosol)
   Genes: BN3003_RS09710
   MetaNetX MNXR5205

35. UDP-N-acetylmuramoyl-L-alanyl-D-glutamyl-meso-2,6-diaminopimelate synthetase, EC 6.3.2.13
   meso-2,6-Diaminoheptanedioate + ATP + UDP-N-acetylmuramoyl-L-alanyl-D-glutamate -> ADP + H+ + phosphate + UDP-N-acetylmuramoyl-L-alanyl-D-gamma-glutamyl-meso-2,6-diaminopimelate  (cytosol)
   Genes: BN3003_RS09725
   MetaNetX MNXR5186

Subsystem: Cell wall biosynthesis